Staphylococcus shinii ET3081

Carbohydrate-active enzymes of this genome, by CAZy family (locus or protein name [GenBank protein]).
Taxonomy ID: 2912228
Lineage: cellular organisms; Bacteria; Bacillati; Bacillota; Bacilli; Caryophanales; Staphylococcaceae; Staphylococcus
Glycoside Hydrolases (GH) in 22 proteins; GlycosylTransferases (GT) in 25 proteins; Carbohydrate Esterases (CE) in 2 proteins; Carbohydrate-Binding Modules (CBM) in 5 proteins

GH1
  ACP273_04260 [XSB80261.1]
GH2
  ACP273_02015 [XSB79836.1]
  ACP273_03855 (UidA) [XSB80182.1]
GH3
  ACP273_03860 [XSB80183.1]
GH4
  ACP273_00715 [XSB79597.1]
GH13
  ACP273_00065 (TreC) [XSB79475.1]
  ACP273_08880 [XSB78375.1]
GH25
  ACP273_00670 [XSB79589.1]
GH32
  ACP273_06195 [XSB80619.1]
GH73
  ACP273_07515 [XSB78116.1]
  ACP273_15295 [XSB80962.1]
  ACP273_01805 [XSB79799.1]
  ACP273_04890 [XSB80383.1]
  ACP273_11615 [XSB78893.1]
GH170
  ACP273_04850 [XSB80375.1]
GHnc
  ACP273_05915 [XSB80571.1]
  ACP273_03245 [XSB80066.1]
  ACP273_02225 [XSB79874.1]
  ACP273_02215 [XSB79873.1]
  ACP273_04185 [XSB80246.1]
  ACP273_09835 [XSB78552.1]
  ACP273_07295 [XSB78080.1]
GT1
  ACP273_01570 [XSB79757.1]
GT2
  ACP273_01295 [XSB79705.1]
  ACP273_01285 [XSB79703.1]
  ACP273_03585 [XSB80129.1]
  ACP273_11090 [XSB78792.1]
  ACP273_01955 [XSB79824.1]
  ACP273_02080 [XSB79849.1]
  ACP273_07410 [XSB80823.1]
  ACP273_02825 [XSB79989.1]
  ACP273_00840 [XSB79619.1]
  ACP273_13170 [XSB79189.1]
  ACP273_13500 [XSB79254.1]
GT4
  ACP273_09085 (BshA) [XSB78412.1]
  ACP273_00830 [XSB79617.1]
  ACP273_04515 [XSB80312.1]
GT26
  ACP273_13520 (TarA) [XSB79257.1]
GT28
  ACP273_09260 [XSB78444.1]
  ACP273_11790 [XSB78923.1]
GT51
  ACP273_06570 (SgtB) [XSB80690.1]
  ACP273_07720 [XSB78153.1]
  ACP273_09125 [XSB78419.1]
GT119
  ACP273_01035 [XSB79655.1]
  ACP273_11275 (FtsW) [XSB78827.1]
  ACP273_06865 [XSB80718.1]
  ACP273_05970 [XSB80582.1]
CE9
  ACP273_13185 (NagA) [XSB79192.1]
CEnc
  ACP273_14230 [XSB79392.1]
CBM50
  ACP273_08985 (EbpS) [XSB78394.1]
CBM50+CBM50
  ACP273_12905 [XSB79136.1]
  ACP273_13395 [XSB79233.1]
CBM50+CBM50+CBM50
  ACP273_00600 [XSB79575.1]
  ACP273_00120 [XSB79485.1]